1-deoxy-D-xylulose 5-phosphate biosynthesis in Lichenicoccus roseus

Class: Metabolic intermediate biosynthesis. Proteins placed by automatic annotation (unreviewed entries).

Sub-pathway: 1-deoxy-D-xylulose 5-phosphate from D-glyceraldehyde 3-phosphate and pyruvate
Step 1 of 1: 1-deoxy-D-xylulose-5-phosphate synthase (EC 2.2.1.7). Genes: dxs (FE263_06510, A0A5R9J8G4)
  D-glyceraldehyde 3-phosphate + pyruvate + H(+) = 1-deoxy-D-xylulose 5-phosphate + CO2 [RHEA:12605]
